A KEGG organism pathway
Organism: Portunus trituberculatus (swimming crab) (Eukaryotes > Animals > other Arthropods > Crustaceans)
Derived from the reference map by orthology, which does not show that the pathway is active here.

Reactions
* UDP-alpha-D-galactose + Procollagen 5-hydroxy-L-lysine <=> UDP + 5-(D-Galactosyloxy)-L-lysine-procollagen (R03380, EC 2.4.1.50). Catalysed by collagen beta-1,O-galactosyltransferase: 123514770; lysyl hydroxylase/galactosyltransferase/glucosyltransferase: 123512406, 123519830.
* UDP-glucose + 5-(D-Galactosyloxy)-L-lysine-procollagen <=> UDP + 1,2-D-Glucosyl-5-D-(galactosyloxy)-L-lysine-procollagen (R04491, EC 2.4.1.66). Catalysed by lysyl hydroxylase/galactosyltransferase/glucosyltransferase: 123512406, 123519830.
* UDP-N-acetyl-D-galactosamine + [Protein]-L-serine <=> UDP + Tn antigen (R05907, EC 2.4.1.41). Catalysed by polypeptide N-acetylgalactosaminyltransferase: 123498627, Pgant9 (123503214), 123503542, Pgant1 (123508946), 123510555, 123510742, Pgant7 (123513713), Pgant5 (123514491), 123515395, 123518707, 123520104.
* UDP-D-galactose + Tn antigen <=> UDP + Thomsen-Friedenreich antigen (R05908, EC 2.4.1.122). Catalysed by glycoprotein-N-acetylgalactosamine 3-beta-galactosyltransferase: 123503324, 123506473, 123506643, 123509986, 123510104, 123518449.
* Dolichyl phosphate D-mannose + [Protein]-L-serine <=> Dolichyl phosphate + G13027 (R07620, EC 2.4.1.109). Catalysed by dolichyl-phosphate-mannose-protein mannosyltransferase: 123502163, twisted (123504158), 123512588, rt (123513479).
* UDP-D-xylose + G13051 <=> UDP + G03532 (R09290, EC 2.4.2.42). Catalysed by UDP-D-xylose:beta-D-glucoside alpha-1,3-D-xylosyltransferase: 123500970, 123506366, 123509313, 123510050.
* GDP-L-fucose + [Protein]-L-serine <=> GDP + G13052 (R09295, EC 2.4.1.221). Catalysed by peptide-O-fucosyltransferase: 123517673, 123519339.
* UDP-N-acetyl-D-glucosamine + G13052 <=> UDP + G13053 (R09296, EC 2.4.1.222). Catalysed by fringe: 123499121.
* UDP-D-galactose + G13053 <=> UDP + G13054 (R09299, EC 2.4.1.-). Catalysed by beta-1,4-galactosyltransferase 2: 123502121; beta-1,4-galactosyltransferase 3: 123503397.
* UDP-N-acetyl-D-glucosamine + [Protein]-L-serine <=> UDP + G12573 (R09304, EC 2.4.1.255). Catalysed by protein O-GlcNAc transferase: sxc (123512718); EGF domain-specific O-GlcNAc transferase: 123501605.
* UDP-D-glucose + [Protein]-L-serine <=> UDP + G13051 (R09315, EC 2.4.1.376). Catalysed by EGF-domain serine glucosyl/xylosyltransferase: 123516009.
* UDP-D-glucose + G13052 <=> UDP + G10981 (R09316, EC 2.4.1.-). Catalysed by UDP-glucose:O-linked fucose beta-1,3-glucosyltransferase: 123520539.
* UDP-D-glucuronate + Thomsen-Friedenreich antigen <=> UDP + Glucuronylated core 1 glycans (linear) (R12482, EC 2.4.1.135). Catalysed by beta-1,3-glucuronyltransferase P: 123512082, 123513416, 123517996.
* UDP-D-xylose + G03532 <=> UDP + G10913 (R12637, EC 2.4.2.62). Catalysed by xylosyl alpha-1,3-xylosyltransferase: 123514520.

Other genes on the map
* FucTB (123507648): alpha-(1,3)-fucosyltransferase 10-like [K09669; EC 2.4.1.221]
* 123514412: alpha-(1,3)-fucosyltransferase C-like isoform X1 [K09669; EC 2.4.1.221]

Name of this pathway: Other types of O-glycan biosynthesis - Portunus trituberculatus (swimming crab)
KEGG pathway ptru00514
Class: Metabolism > Glycan biosynthesis and metabolism
